Pathway: Glutathione metabolism - Pseudoxanthomonas daejeonensis
KEGG pathway pdd00480
Organism: Pseudoxanthomonas daejeonensis (Prokaryotes > Bacteria > other Gammaproteobacteria > Pseudoxanthomonas)
Projected from a reference pathway through KEGG orthologs, so not all of it need apply to this organism.
Only part of this genome's gene assignments is listed here.
Class: Metabolism > Metabolism of other amino acids

Glutathione biosynthesis, glutamate => glutathione (module M00118, complete in this genome):
(1) L-Glutamate => gamma-L-Glutamyl-L-cysteine. ATP + L-Glutamate + L-Cysteine <=> ADP + Orthophosphate + gamma-L-Glutamyl-L-cysteine (R00894, EC 6.3.2.2). Catalysed by glutamate---cysteine ligase: MNQ95_08080.
(2) gamma-L-Glutamyl-L-cysteine => Glutathione. ATP + gamma-L-Glutamyl-L-cysteine + Glycine <=> ADP + Orthophosphate + Glutathione (R00497, EC 6.3.2.3). Catalysed by glutathione synthase: gshB (MNQ95_10460).

Further reactions:
NADPH + Glutathione disulfide => NADP+ + Glutathione. 2 Glutathione + NADP+ <=> Glutathione disulfide + NADPH + H+ (R00115, EC 1.8.1.7). Catalysed by glutathione reductase (NADPH): gorA (MNQ95_01990).
Glutathione => Glutathione disulfide. Hydrogen peroxide + 2 Glutathione <=> Glutathione disulfide + 2 H2O (R00274, EC 1.11.1.9). Catalysed by glutathione peroxidase: MNQ95_06815, MNQ95_13115, MNQ95_15180.
Glutathione => Cys-Gly + L-Glutamate. Glutathione + H2O <=> Cys-Gly + L-Glutamate (R00494, EC 3.4.19.13). Catalysed by gamma-glutamyltranspeptidase / glutathione hydrolase: ggt (MNQ95_03860), MNQ95_08230, ggt (MNQ95_08240).
Cys-Gly => Glycine + L-Cysteine. Cys-Gly + H2O <=> L-Cysteine + Glycine (R00899, EC 3.4.11.1). Catalysed by leucyl aminopeptidase: MNQ95_08745, MNQ95_09905.
Glutathione + L-Amino acid => (5-L-Glutamyl)-L-amino acid + Cys-Gly. Glutathione + L-Amino acid <=> Cys-Gly + (5-L-Glutamyl)-L-amino acid (R01262, EC 2.3.2.2). Catalysed by gamma-glutamyltranspeptidase / glutathione hydrolase: ggt, MNQ95_08230.
RX + Glutathione => R-S-Glutathione. RX + Glutathione <=> Halide + R-S-Glutathione (R03522, EC 2.5.1.18). Catalysed by glutathione S-transferase: MNQ95_02345, MNQ95_08505, MNQ95_08550, MNQ95_11740, MNQ95_13190, MNQ95_13255, MNQ95_14920.
R-S-Glutathione => R-S-Cysteinylglycine + L-Glutamate. R-S-Glutathione + H2O <=> R-S-Cysteinylglycine + L-Glutamate (R03916, EC 2.3.2.2). Catalysed by gamma-glutamyltranspeptidase / glutathione hydrolase: ggt, MNQ95_08230.
R-S-Cysteinylglycine => S-Substituted L-cysteine + Glycine. R-S-Cysteinylglycine + H2O <=> S-Substituted L-cysteine + Glycine (R04951, EC 3.4.11.1). Catalysed by leucyl aminopeptidase: MNQ95_08745, MNQ95_09905.
Glutathione => Glutathione disulfide. 2 Glutathione + ROOH <=> Glutathione disulfide + H2O + ROH (R12578, EC 1.11.1.27). Catalysed by glutaredoxin/glutathione-dependent peroxiredoxin: MNQ95_12990.
NADP+ => NADPH. Isocitrate + NADP+ <=> 2-Oxoglutarate + CO2 + NADPH + H+ (R00267, EC 1.1.1.42). Catalysed by isocitrate dehydrogenase: MNQ95_06790.
NADP+ => NADPH. 6-Phospho-D-gluconate + NADP+ <=> D-Ribulose 5-phosphate + CO2 + NADPH + H+ (R01528, EC 1.1.1.44). Catalysed by 6-phosphogluconate dehydrogenase: gnd (MNQ95_09090).
NADP+ => NADPH. beta-D-Glucose 6-phosphate + NADP+ <=> D-Glucono-1,5-lactone 6-phosphate + NADPH + H+ (R02736, EC 1.1.1.363, 1.1.1.49). Catalysed by glucose-6-phosphate 1-dehydrogenase: zwf (MNQ95_15650).
Putrescine => Spermidine. S-Adenosylmethioninamine + Putrescine <=> 5'-Methylthioadenosine + Spermidine (R01920, EC 2.5.1.16). Catalysed by spermidine synthase: speE (MNQ95_05645).
Cadaverine => Aminopropylcadaverine. S-Adenosylmethioninamine + Cadaverine <=> 5'-Methylthioadenosine + Aminopropylcadaverine (R08359, EC 2.5.1.16). Catalysed by spermidine synthase: speE.

Modules complete in this genome:
Glutathione biosynthesis, glutamate => glutathione (M00118)
